Solute transport > channels > MCU calcium uniporter complex > regulatory component MICU
Zea mays, MapMan bin assignment (MapMan store resource 537)

Identifier: 24.3.15.2
Parent bin: Solute transport > channels > MCU calcium uniporter complex

Genes assigned to this bin (4):
- LOC100274368 (uncharacterized LOC100274368)
- LOC103627407 (calcium uptake protein, mitochondrial)
- LOC100280730 (calcium binding atopy-related autoantigen 1)
- LOC100382185 (uncharacterized LOC100382185)
